Organism: Coffea canephora
Source: MapMan bin assignment (PLAZA 5.0)

Genes assigned to this bin (3):
- Cc04_g14370
- Cc06_g20520
- Cc07_g03680

MapMan bin: Multi-process regulation > SnRK1-kinase regulatory system > SnRK1 protein kinase complex > catalytic subunit alpha
Identifier: 27.3.1.1
Parent bin: Multi-process regulation > SnRK1-kinase regulatory system > SnRK1 protein kinase complex
